# Pentose and glucuronate interconversions - Hathewaya histolytica
KEGG pathway hhw00040
Organism: Hathewaya histolytica (Prokaryotes > Bacteria > Clostridia > Hathewaya)
The steps and any description are KEGG's general ones. This genome's genes are matched to them by orthology.
Only part of this genome's gene assignments is listed here.
Class: Metabolism > Carbohydrate metabolism

## Reactions
* D-Glucose 1-phosphate => UDP-glucose. UTP + D-Glucose 1-phosphate <=> Diphosphate + UDP-glucose (R00289, EC 2.7.7.9). Catalysed by UTP--glucose-1-phosphate uridylyltransferase: gtaB (NCTC503_02005).
* D-Ribulose 5-phosphate <=> D-Xylulose 5-phosphate (R01529, EC 5.1.3.1). Catalysed by ribulose-phosphate 3-epimerase: rpe (NCTC503_01538).
